Pathway: Fructose and mannose metabolism - Campylobacter avium
KEGG pathway cavi00051
Organism: Campylobacter avium (Prokaryotes > Bacteria > Campylobacterota > Campylobacter)
Derived from the reference map by orthology, which does not show that the pathway is active here.
Class: Metabolism > Carbohydrate metabolism

Reactions
D-Mannose 6-phosphate <=> D-Mannose 1-phosphate (R01818, EC 5.4.2.8). Catalysed by phosphomannomutase / phosphoglucomutase: CAV_0354.
D-Fructose 1,6-bisphosphate => D-Fructose 6-phosphate. D-Fructose 1,6-bisphosphate + H2O <=> D-Fructose 6-phosphate + Orthophosphate (R00762, EC 3.1.3.11). Catalysed by fructose-1,6-bisphosphatase I: fbp (CAV_0491).
D-Fructose 1,6-bisphosphate <=> D-Glyceraldehyde 3-phosphate. D-Fructose 1,6-bisphosphate <=> Glycerone phosphate + D-Glyceraldehyde 3-phosphate (R01068, EC 4.1.2.13). Catalysed by fructose-bisphosphate aldolase, class II: fbaA (CAV_0765).
D-Glyceraldehyde 3-phosphate <=> Glycerone phosphate (R01015, EC 5.3.1.1). Catalysed by triosephosphate isomerase (TIM): tpiA (CAV_0677).
D-Fructose 1-phosphate <=> Glycerone phosphate + D-Glyceraldehyde (R02568, EC 4.1.2.13). Catalysed by fructose-bisphosphate aldolase, class II: fbaA.
D-Allose 6-phosphate <=> D-Allulose 6-phosphate (R09030, EC 5.3.1.6). Catalysed by ribose 5-phosphate isomerase B: rpiB (CAV_1262).
